# Pyrimidine metabolism - Augochlora pura
KEGG pathway apur00240
Organism: Augochlora pura (Eukaryotes > Animals > Insects > Hymenoptera)
Genes are placed on KEGG's reference pathway by orthology. The organism may not use every step.
Only part of this genome's gene assignments is listed here.
Class: Metabolism > Nucleotide metabolism

## Pyrimidine degradation, uracil => beta-alanine, thymine => 3-aminoisobutanoate (module M00046, partly present)
(1) Uracil <=> 5,6-Dihydrouracil. 5,6-Dihydrouracil + NADP+ <=> Uracil + NADPH + H+ (R00978, EC 1.3.1.2). Catalysed by dihydropyrimidine dehydrogenase (NADP+): Su(r) (144471499).
(2) 5,6-Dihydrouracil <=> 3-Ureidopropionate. Reaction R02269.
(3) 3-Ureidopropionate => beta-Alanine. 3-Ureidopropionate + H2O <=> beta-Alanine + CO2 + Ammonia (R00905, EC 3.5.1.6). Catalysed by beta-ureidopropionase: Pyd3 (144472874).
(4) New starting compound: Thymine <=> (R)-5,6-Dihydrothymine. (R)-5,6-Dihydrothymine + NADP+ <=> Thymine + NADPH + H+ (R01415, EC 1.3.1.2). Catalysed by dihydropyrimidine dehydrogenase (NADP+): Su(r).
(5) (R)-5,6-Dihydrothymine <=> (R)-3-Ureidoisobutyrate. Reaction R03055.
(6) (R)-3-Ureidoisobutyrate => (R)-3-Amino-2-methylpropanoate. (R)-3-Ureidoisobutyrate + H2O <=> (R)-3-Amino-2-methylpropanoate + CO2 + Ammonia (R04666, EC 3.5.1.6). Catalysed by beta-ureidopropionase: Pyd3.

## Pyrimidine ribonucleotide biosynthesis, UMP => UDP/UTP,CDP/CTP (module M00052, partly present)
(1) UMP <=> UDP. Reaction R00158.
(2) UDP <=> UTP. ATP + UDP <=> ADP + UTP (R00156, EC 2.7.4.6). Catalysed by nucleoside-diphosphate kinase: Awd (144473287).
(3) UTP => CTP. ATP + UTP + Ammonia <=> ADP + Orthophosphate + CTP (R00571, EC 6.3.4.2). Catalysed by CTP synthase: Ctps (144468356). Alternatively: ATP + UTP + L-Glutamine + H2O <=> ADP + Orthophosphate + CTP + L-Glutamate (R00573, EC 6.3.4.2). Catalysed by CTP synthase: Ctps.
(4) CTP <=> CDP. ATP + CDP <=> ADP + CTP (R00570, EC 2.7.4.6). Catalysed by nucleoside-diphosphate kinase: Awd.

## Deoxyribonucleotide biosynthesis, ADP/GDP/CDP/UDP => dATP/dGTP/dCTP/dUTP (module M00053, partly present)
(1) ADP => dADP. dADP + Thioredoxin disulfide + H2O <=> Thioredoxin + ADP (R02017, EC 1.17.4.1). Catalysed by ribonucleoside-diphosphate reductase subunit M1: Rnrl (144474248).
(2) dADP => dATP. ATP + dADP <=> ADP + dATP (R01137, EC 2.7.4.6). Catalysed by nucleoside-diphosphate kinase: Awd.
(3) New starting compound: GDP => dGDP. dGDP + Thioredoxin disulfide + H2O <=> GDP + Thioredoxin (R02019, EC 1.17.4.1). Catalysed by ribonucleoside-diphosphate reductase subunit M1: Rnrl.
(4) dGDP => dGTP. ATP + dGDP <=> ADP + dGTP (R01857, EC 2.7.4.6). Catalysed by nucleoside-diphosphate kinase: Awd.
(5) New starting compound: CDP => dCDP. dCDP + Thioredoxin disulfide + H2O <=> Thioredoxin + CDP (R02024, EC 1.17.4.1). Catalysed by ribonucleoside-diphosphate reductase subunit M1: Rnrl.
(6) dCDP <=> dCTP. ATP + dCDP <=> ADP + dCTP (R02326, EC 2.7.4.6). Catalysed by nucleoside-diphosphate kinase: Awd.
(7) New starting compound: UDP => dUDP. dUDP + Thioredoxin disulfide + H2O <=> Thioredoxin + UDP (R02018, EC 1.17.4.1). Catalysed by ribonucleoside-diphosphate reductase subunit M1: Rnrl.
(8) dUDP <=> dUTP. ATP + dUDP <=> ADP + dUTP (R02331, EC 2.7.4.6). Catalysed by nucleoside-diphosphate kinase: Awd.

## Further reactions
  L-Glutamine => Carbamoyl phosphate. 2 ATP + L-Glutamine + HCO3- + H2O <=> 2 ADP + Orthophosphate + L-Glutamate + Carbamoyl phosphate (R00575, EC 6.3.5.5). Catalysed by carbamoyl-phosphate synthase / aspartate carbamoyltransferase / dihydroorotase: Rudimentary (144467972).
  Carbamoyl phosphate => N-Carbamoyl-L-aspartate. Carbamoyl phosphate + L-Aspartate <=> Orthophosphate + N-Carbamoyl-L-aspartate (R01397, EC 2.1.3.2). Catalysed by carbamoyl-phosphate synthase / aspartate carbamoyltransferase / dihydroorotase: Rudimentary.
  N-Carbamoyl-L-aspartate <=> (S)-Dihydroorotate. (S)-Dihydroorotate + H2O <=> N-Carbamoyl-L-aspartate (R01993, EC 3.5.2.3). Catalysed by carbamoyl-phosphate synthase / aspartate carbamoyltransferase / dihydroorotase: Rudimentary.
  dTDP <=> dTTP. ATP + dTDP <=> ADP + dTTP (R02093, EC 2.7.4.6). Catalysed by nucleoside-diphosphate kinase: Awd.
  UMP => Uridine. UMP + H2O <=> Uridine + Orthophosphate (R00963, EC 3.1.3.5). Catalysed by 5'-nucleotidase: Nt5b (144467679).
  Uridine => UMP. ATP + Uridine <=> ADP + UMP (R00964, EC 2.7.1.48). Catalysed by uridine kinase: 144471350, Uck (144474512).
  Uridine => UMP. UTP + Uridine <=> UDP + UMP (R00967). Catalysed by uridine kinase: 144471350, Uck.
  Uridine => UMP. GTP + Uridine <=> GDP + UMP (R00968, EC 2.7.1.48). Catalysed by uridine kinase: 144471350, Uck.
  Uridine => UMP. ITP + Uridine <=> IDP + UMP (R00970). Catalysed by uridine kinase: 144471350, Uck.
  Uridine <=> Uracil. Uridine + Orthophosphate <=> Uracil + alpha-D-Ribose 1-phosphate (R01876, EC 2.4.2.3). Catalysed by uridine phosphorylase: 144474922.
  Uridine => UMP. dGTP + Uridine <=> dGDP + UMP (R01880). Catalysed by uridine kinase: 144471350, Uck.
  Uridine => UMP. dTTP + Uridine <=> dTDP + UMP (R02097). Catalysed by uridine kinase: 144471350, Uck.
  Uridine => UMP. dCTP + Uridine <=> dCDP + UMP (R02327). Catalysed by uridine kinase: 144471350, Uck.
  Uridine => UMP. dUTP + Uridine <=> dUDP + UMP (R02332). Catalysed by uridine kinase: 144471350, Uck.
  dUMP => Deoxyuridine. dUMP + H2O <=> Deoxyuridine + Orthophosphate (R02102, EC 3.1.3.5). Catalysed by 5'-nucleotidase: Nt5b.
  Deoxyuridine <=> Uracil. Deoxyuridine + Orthophosphate <=> Uracil + 2-Deoxy-D-ribose 1-phosphate (R02484, EC 2.4.2.3). Catalysed by uridine phosphorylase: 144474922.
  dTMP => Thymidine. dTMP + H2O <=> Thymidine + Orthophosphate (R01569, EC 3.1.3.5). Catalysed by 5'-nucleotidase: Nt5b.
  Cytidine => CMP. ATP + Cytidine <=> ADP + CMP (R00513, EC 2.7.1.48). Catalysed by uridine kinase: 144471350, Uck.
  CMP => Cytidine. CMP + H2O <=> Cytidine + Orthophosphate (R00511, EC 3.1.3.5). Catalysed by 5'-nucleotidase: Nt5b.
  Cytidine => CMP. UTP + Cytidine <=> UDP + CMP (R00516). Catalysed by uridine kinase: 144471350, Uck.
  dCMP => Deoxycytidine. dCMP + H2O <=> Deoxycytidine + Orthophosphate (R01664, EC 3.1.3.5). Catalysed by 5'-nucleotidase: Nt5b.
  2'-Deoxy-5-hydroxymethylcytidine-5'-diphosphate => 2'-Deoxy-5-hydroxymethylcytidine-5'-triphosphate. 2'-Deoxy-5-hydroxymethylcytidine-5'-diphosphate + ATP <=> 2'-Deoxy-5-hydroxymethylcytidine-5'-triphosphate + ADP (R00139, EC 2.7.4.6). Catalysed by nucleoside-diphosphate kinase: Awd.
  Cytidine => CMP. GTP + Cytidine <=> GDP + CMP (R00517, EC 2.7.1.48). Catalysed by uridine kinase: 144471350, Uck.
  Cytidine => CMP. dATP + Cytidine <=> dADP + CMP (R01548). Catalysed by uridine kinase: 144471350, Uck.
  Cytidine => CMP. dGTP + Cytidine <=> dGDP + CMP (R02091). Catalysed by uridine kinase: 144471350, Uck.
  Cytidine => CMP. dCTP + Cytidine <=> dCDP + CMP (R02371). Catalysed by uridine kinase: 144471350, Uck.
  Cytidine => CMP. dUTP + Cytidine <=> dUDP + CMP (R02372). Catalysed by uridine kinase: 144471350, Uck.
